Organism: Miscanthus sinensis
Source: MapMan bin assignment (PLAZA 5.0)

Genes assigned to this bin (3):
- Misin09G028300
- Misin15G054300
- Misin10G025000

MapMan bin: Protein translocation > chloroplast > thylakoid membrane SRP insertion system > SRP43-SRP54 transit complex > component cpSRP54
Identifier: 23.1.7.3.2
Parent bin: Protein translocation > chloroplast > thylakoid membrane SRP insertion system > SRP43-SRP54 transit complex
